Glycogen metabolism in Thiomicrorhabdus sediminis

Class: Glycan biosynthesis. Proteins placed by automatic annotation (unreviewed entries).

Other members. Genes: FE785_04410 (A0A4P9K4Q6)
